Organism: Vreelandella populi. Proteins placed by automatic annotation (unreviewed entries).

Member: dTDP-4-dehydrorhamnose 3,5-epimerase (EC 5.1.3.13). Genes: rfbC (ELY37_08420, A0A3S0WN19)
  dTDP-4-dehydro-6-deoxy-alpha-D-glucose = dTDP-4-dehydro-beta-L-rhamnose [RHEA:16969]
Member: dTDP-4-dehydrorhamnose reductase (EC 1.1.1.133). Genes: rfbD (ELY37_08430, A0A3S0YBY9)
  dTDP-beta-L-rhamnose + NADP(+) = dTDP-4-dehydro-beta-L-rhamnose + NADPH + H(+) [RHEA:21796]

Pathway: dTDP-L-rhamnose biosynthesis (carbohydrate biosynthesis) in Vreelandella populi.
